Reactions with no subsystem in Mesotoga infera (part 1 of 2)
Subsystem of Mesotoga_infera (FreilichLab/Supplementary_methanogenesis), a genome-scale metabolic model of Mesotoga infera. It holds 337 reactions and 102 genes.

- 1,2-ditetradecanoyl-sn-glycerol 3-phosphate + CTP ⇌ PPi + CDP-1,2-ditetradecanoylglycerol in the cytosol_0. CDP-diacylglycerol synthetase (n-C14:0) (EC 2.7.7.41), encoded by fig_6666666_929605_peg_2013.
- CDP-1,2-ditetradecanoylglycerol + Glycerol-3-phosphate ⇌ CMP + Phosphatidylglycerophosphate ditetradecanoyl in the cytosol_0. Phosphatidylglycerol synthase (n-C14:0) (EC 2.7.8.5), encoded by fig_6666666_929605_peg_1746.
- Phosphatidylglycerophosphate ditetradecanoyl + H2O → H+ + Phosphatidylglycerol ditetradecanoyl + Phosphate in the cytosol_0. phosphatidylglycerol phosphate phosphatase (n-C14:0) (EC 3.1.3.27), encoded by fig_6666666_929605_peg_1003.
- ATP + heptosyl-heptosyl-kdo2-lipidA → ADP + phospho-heptosyl-heptosyl-kdo2-lipidA in the cytosol_0. LPS heptose kinase I (LPS core synthesis), no gene assigned.
- ADP-L-glycero-D-manno-heptose + phospho-heptosyl-heptosyl-kdo2-lipidA → ADP + heptosyl-phospho-heptosyl-heptosyl-kdo2-lipidA in the cytosol_0. heptosyltransferase III (LPS core synthesis), no gene assigned.
- ATP + heptosyl-phospho-heptosyl-heptosyl-kdo2-lipidA → phospho-heptosyl-phospho-heptosyl-heptosyl-kdo2-lipidA + ADP in the cytosol_0. LPS heptose kinase II (LPS core synthesis), no gene assigned.
- phospho-heptosyl-phospho-heptosyl-heptosyl-kdo2-lipidA + CMP-KDO → CMP + kdo-phospho-heptosyl-phospho-heptosyl-heptosyl-kdo2-lipidA in the cytosol_0. 3-deoxy-D-manno-octulosonic acid transferase III (LPS core biosynthesis), no gene assigned.
- kdo-phospho-heptosyl-phospho-heptosyl-heptosyl-kdo2-lipidA + dTDP-rhamnose → inner core oligosaccharide lipid A + dTDP in the cytosol_0. rhamnosyltransferase I (LPS core biosynthesis), no gene assigned.
- TTP + NAD ⇌ NADP + dTDP in the cytosol_0. NAD kinase (dTTP) (EC 2.7.1.23), encoded by fig_6666666_929605_peg_2610.
- inner core oligosaccharide lipid A + UDP-glucose → UDP + glucosyl-inner core oligosaccharide lipid A in the cytosol_0. glucosyltransferase I (LPS core synthesis), no gene assigned.
- glucosyl-inner core oligosaccharide lipid A + UDP-glucose → UDP + galactosyl-glucosyl-inner core oligosaccharide lipid A in the cytosol_0. galactosyltransferase I (LPS core synthesis), no gene assigned.
- galactosyl-glucosyl-inner core oligosaccharide lipid A + UDP-glucose → UDP + glucosyl-galactosyl-glucosyl-inner core oligosaccharide lipid A in the cytosol_0. glucosyltransferase II (LPS core synthesis), no gene assigned.
- glucosyl-galactosyl-glucosyl-inner core oligosaccharide lipid A + UDP-glucose → UDP + glucosyl-glucosyl-galactosyl-glucosyl-inner core oligosaccharide lipid A in the cytosol_0. glucosyltransferase III (LPS core synthesis), no gene assigned.
- ADP-L-glycero-D-manno-heptose + glucosyl-glucosyl-galactosyl-glucosyl-inner core oligosaccharide lipid A → ADP + core oligosaccharide lipid A in the cytosol_0. heptosyltransferase IV (LPS core synthesis), no gene assigned.
- 0.00309647 Siroheme [cytosol_0] + 0.200831 L-Asparagine [cytosol_0] + 0.00309647 TPP [cytosol_0] + 0.0160207 dATP [cytosol_0] + 0.00309647 Mn2+ [cytosol_0] + 0.00309647 Cl- [cytosol_0] + 0.00309647 Sulfate [cytosol_0] + 0.0160207 dGTP [cytosol_0] + 0.427934 L-Alanine [cytosol_0] + 0.00309647 K+ [cytosol_0] + 0.00309647 fe3 [cytosol_0] + 0.00309647 FAD [cytosol_0] + 0.200831 L-Aspartate [cytosol_0] + 0.00309647 Riboflavin [cytosol_0] + 0.00309647 Putrescine [cytosol_0] + 0.0761465 L-Cysteine [cytosol_0] + 0.010648 Anteisoheptadecanoylcardiolipin (B. subtilis) [cytosol_0] + 0.00309647 Co2+ [cytosol_0] + 0.127801 L-Methionine [cytosol_0] + 0.211073 L-Threonine [cytosol_0] + 0.0841036 CTP [cytosol_0] + 0.0250106 core oligosaccharide lipid A [cytosol_0] + 0.00309647 Cu2+ [cytosol_0] + 0.219088 L-Glutamine [cytosol_0] + 0.285438 L-Lysine [cytosol_0] + 0.00309647 S-Adenosyl-L-methionine [cytosol_0] + 0.00309647 Menaquinone 8 [cytosol_0] + 0.241799 L-Isoleucine [cytosol_0] + 0.375389 L-Leucine [cytosol_0] + 0.00309647 CoA [cytosol_0] + 0.352233 L-Valine [cytosol_0] + 0.135407 GTP [cytosol_0] + 0.010648 Isoheptadecanoylcardiolipin (B. subtilis) [cytosol_0] + 0.010648 Dianteisoheptadecanoylphosphatidylglycerol [cytosol_0] + 0.00309647 Fe2+ [cytosol_0] + 0.010648 Phosphatidylglycerol dioctadecanoyl [cytosol_0] + 0.50987 Glycine [cytosol_0] + 0.0908319 UTP [cytosol_0] + 0.0160207 TTP [cytosol_0] + 0.00309647 Pyridoxal phosphate [cytosol_0] + 0.00309647 Calomide [cytosol_0] + 0.00309647 ACP [cytosol_0] + 0.00309647 NAD [cytosol_0] + 0.0160207 dCTP [cytosol_0] + CO2 [cytosol_0] + 0.120677 L-Tyrosine [cytosol_0] + 40.1102 ATP [cytosol_0] + 0.246697 L-Arginine [cytosol_0] + 0.00309647 Zn2+ [cytosol_0] + 0.010648 Dianteisoheptadecanoylphosphatidylethanolamine [cytosol_0] + 0.00309647 Heme [cytosol_0] + 0.010648 phosphatidylethanolamine dioctadecanoyl [cytosol_0] + 0.00309647 GSH [cytosol_0] + 0.0472019 L-Tryptophan [cytosol_0] + 0.184355 L-Proline [cytosol_0] + 0.00309647 Mg [cytosol_0] + 0.00309647 Spermidine [cytosol_0] + 0.00309647 NADP [cytosol_0] + 0.219088 L-Glutamate [cytosol_0] + 0.00309647 Ca2+ [cytosol_0] + 0.00309647 10-Formyltetrahydrofolate [cytosol_0] + 0.00309647 2-Demethylmenaquinone 8 [cytosol_0] + 0.0250106 Peptidoglycan polymer (n subunits) [cytosol_0] + 0.179456 L-Serine [cytosol_0] + 0.00309647 5-Methyltetrahydrofolate [cytosol_0] + 35.5403 H2O [cytosol_0] + 0.0250106 Bactoprenyl diphosphate [cytosol_0] + 0.0792636 L-Histidine [cytosol_0] + 0.00309647 Tetrahydrofolate [cytosol_0] + 0.00309647 Ubiquinone-8 [cytosol_0] + 0.010648 Diisoheptadecanoylphosphatidylglycerol [cytosol_0] + 0.010648 Diisoheptadecanoylphosphatidylethanolamine [cytosol_0] + 0.154519 L-Phenylalanine [cytosol_0] + 0.010648 Stearoylcardiolipin (B. subtilis) [cytosol_0] → 0.00309647 Cobinamide [cytosol_0] + 40 H+ [cytosol_0] + 0.00309647 Dimethylbenzimidazole [cytosol_0] + 40 ADP [cytosol_0] + Biomass [cytosol_0] + 0.00309647 apo-ACP [cytosol_0] + 0.484601 PPi [cytosol_0] + 39.9969 Phosphate [cytosol_0] + CO2 [extracellular_0] + 0.0250106 Peptidoglycan polymer (n-1 subunits) [cytosol_0]. GramNegativeBiomass auto biomass, no gene assigned.
- Peptidoglycan polymer (n-1 subunits) + Undecaprenyl-diphospho-N-acetylmuramoyl--N-acetylglucosamine-L-ala-D-glu-meso-2-6-diaminopimeloyl-D-ala-D-ala → Peptidoglycan polymer (n subunits) + Bactoprenyl diphosphate in the cytosol_0. Peptidoglycan subunit synthesis, no gene assigned.
- 2-octadec-11-enoyl-sn-glycerol 3-phosphate + H2O ⇌ H+ + octadecenoate + Glycerol-3-phosphate in the cytosol_0. Lysophospholipase L2 (2-acylglycerophosphotidate, n-C18:1) (EC 3.1.1.5), encoded by fig_6666666_929605_peg_139.
- H2O + 1-octadecanoyl-sn-glycerol 3-phosphate ⇌ H+ + ocdca + Glycerol-3-phosphate in the cytosol_0. Lysophospholipase L1 (2-acylglycerophosphotidate, n-C18:0) (periplasm) (EC 3.1.1.5), encoded by fig_6666666_929605_peg_139.
- 1-tetradecanoyl-sn-glycerol 3-phosphate + H2O ⇌ H+ + Myristic acid + Glycerol-3-phosphate in the cytosol_0. Lysophospholipase L1 (2-acylglycerophosphotidate, n-C14:0) (periplasm) (EC 3.1.1.5), encoded by fig_6666666_929605_peg_139.
- CDP-1,2-dioctadecanoylglycerol + Glycerol-3-phosphate ⇌ CMP + Phosphatidylglycerophosphate dioctadecanoyl in the cytosol_0. Phosphatidylglycerol synthase (n-C18:0) (EC 2.7.8.5), encoded by fig_6666666_929605_peg_1746.
- Phosphatidylglycerophosphate dioctadecanoyl + H2O → H+ + Phosphatidylglycerol dioctadecanoyl + Phosphate in the cytosol_0. phosphatidylglycerol phosphate phosphatase (n-C18:0) (EC 3.1.3.27), encoded by fig_6666666_929605_peg_1003.
- 2 Phosphatidylglycerol dioctadecanoyl → Glycerol + Stearoylcardiolipin (B. subtilis) in the cytosol_0. stearoyl-cardiolipin synthase, no gene assigned.
- 1-hexadecanoyl-sn-glycerol 3-phosphate + H2O ⇌ H+ + Palmitate + Glycerol-3-phosphate in the cytosol_0. Lysophospholipase L1 (2-acylglycerophosphotidate, n-C16:0) (periplasm) (EC 3.1.1.5), encoded by fig_6666666_929605_peg_139.
- H2O + 2-dodecanoyl-sn-glycerol 3-phosphate ⇌ H+ + ddca + Glycerol-3-phosphate in the cytosol_0. Lysophospholipase L2 (2-acylglycerophosphotidate, n-C12:0) (EC 3.1.1.5), encoded by fig_6666666_929605_peg_139.
- CDP-1,2-dihexadec-9-enoylglycerol + Glycerol-3-phosphate ⇌ CMP + Phosphatidylglycerophosphate dihexadec-9-enoyl in the cytosol_0. Phosphatidylglycerol synthase (n-C16:1) (EC 2.7.8.5), encoded by fig_6666666_929605_peg_1746.
- Phosphatidylglycerophosphate dihexadec-9-enoyl + H2O → H+ + Phosphatidylglycerol dihexadec-9-enoyl + Phosphate in the cytosol_0. phosphatidylglycerol phosphate phosphatase (n-C16:1) (EC 3.1.3.27), encoded by fig_6666666_929605_peg_1003.
- CDP-1,2-diisotetradecanoylglycerol + Glycerol-3-phosphate ⇌ CMP + Diisotetradecanoylphosphatidylglycerophosphate in the cytosol_0. isotetradecanoyl-CDPdiacylglycerol:sn-glycerol-3-phosphate 3-phosphatidyltransferase (EC 2.7.8.5), encoded by fig_6666666_929605_peg_1746.
- Diisotetradecanoylphosphatidylglycerophosphate + H2O → H+ + Diisotetradecanoylphosphatidylglycerol + Phosphate in the cytosol_0. isotetradecanoyl-Phosphatidylglycerophosphate phosphohydrolase (EC 3.1.3.27), encoded by fig_6666666_929605_peg_1003.
- CDP-1,2-dianteisopentadecanoylglycerol + Glycerol-3-phosphate ⇌ Dianteisopentadecanoylphosphatidylglycerophosphate + CMP in the cytosol_0. anteisopentadecanoyl-CDPdiacylglycerol:sn-glycerol-3-phosphate 3-phosphatidyltransferase (EC 2.7.8.5), encoded by fig_6666666_929605_peg_1746.
- Dianteisopentadecanoylphosphatidylglycerophosphate + H2O → H+ + Dianteisopentadecanoylphosphatidylglycerol + Phosphate in the cytosol_0. anteisopentadecanoyl-Phosphatidylglycerophosphate phosphohydrolase (EC 3.1.3.27), encoded by fig_6666666_929605_peg_1003.
- Glycerol-3-phosphate + Q ⇌ Glycerone-phosphate + QH2 in the cytosol_0. sn-glycerol 3-phosphate:ubiquinone oxidoreductase (EC 1.1.5.3), encoded by fig_6666666_929605_peg_2185.
- Glycerone-phosphate + H2O → H+ + Glycerone + Phosphate in the cytosol_0. Glycerone phosphate phosphohydrolase (alkaline optimum) (EC 3.1.3.1, 3.1.3.2), encoded by fig_6666666_929605_peg_2813.
- Chinone + Glycerol-3-phosphate ⇌ Glycerone-phosphate + Quinol in the cytosol_0. sn-glycerol 3-phosphate:quinone oxidoreductase (EC 1.1.5.3), encoded by fig_6666666_929605_peg_2185.
- H2O + Arbutin-6P ⇌ Quinol + D-glucose-6-phosphate in the cytosol_0. Arbutin 6-phosphate glucohydrolase (EC 3.2.1.86), encoded by fig_6666666_929605_peg_264.
- D-glucose-6-phosphate ⇌ D-fructose-6-phosphate in the cytosol_0. D glucose 6 phosphate aldose ketose isomerase (EC 5.3.1.9), encoded by fig_6666666_929605_peg_2169.
- ITP + D-fructose-6-phosphate ⇌ D-fructose-1,6-bisphosphate + IDP in the cytosol_0. ITP:D-fructose-6-phosphate 1-phosphotransferase (EC 2.7.1.11), encoded by fig_6666666_929605_peg_2223 or fig_6666666_929605_peg_2224.
- ITP + Pyruvate ⇌ Phosphoenolpyruvate + IDP in the cytosol_0. Reaction Added from: gene association: original name:ITP:pyruvate 2-O-phosphotransferase added from:Kosmotoga_SEED_model (EC 2.7.1.40), no gene assigned.
- CTP + Pyruvate ⇌ Phosphoenolpyruvate + CDP in the cytosol_0. Reaction Added from: gene association: original name:CTP:pyruvate 2-O-phosphotransferase added from:Kosmotoga_SEED_model (EC 2.7.1.40), no gene assigned.
- UTP + Pyruvate ⇌ Phosphoenolpyruvate + UDP in the cytosol_0. Reaction Added from: gene association: original name:UTP:pyruvate 2-O-phosphotransferase added from:Kosmotoga_SEED_model (EC 2.7.1.40), no gene assigned.
- D-fructose-6-phosphate + CTP ⇌ CDP + D-fructose-1,6-bisphosphate in the cytosol_0. CTP:D-fructose-6-phosphate 1-phosphotransferase (EC 2.7.1.11), encoded by fig_6666666_929605_peg_2223 or fig_6666666_929605_peg_2224.
- D-fructose-6-phosphate + PPi ⇌ H+ + D-fructose-1,6-bisphosphate + Phosphate in the cytosol_0. Reaction Added from: gene association: original name:diphosphate:D-fructose-6-phosphate 1-phosphotransferase added from:Kosmotoga_SEED_model (EC 2.7.1.90), no gene assigned.
- ADP + D-fructose-6-phosphate ⇌ AMP + D-fructose-1,6-bisphosphate in the cytosol_0. ADP:D-fructose-6-phosphate 1-phosphotransferase (EC 2.7.1.146), encoded by fig_6666666_929605_peg_263 or fig_6666666_929605_peg_1666.
- UTP + D-fructose-6-phosphate ⇌ UDP + D-fructose-1,6-bisphosphate in the cytosol_0. UTP:D-fructose-6-phosphate 1-phosphotransferase (EC 2.7.1.11), encoded by fig_6666666_929605_peg_2223 or fig_6666666_929605_peg_2224.
- ATP + D-Fructose ⇌ ADP + D-fructose-6-phosphate in the cytosol_0. ATP:D-fructose 6-phosphotransferase (EC 2.7.1.1, 2.7.1.4), encoded by fig_6666666_929605_peg_972 or fig_6666666_929605_peg_955.
- D-mannose-6-phosphate ⇌ D-fructose-6-phosphate in the cytosol_0. D mannose 6 phosphate aldose ketose isomerase (EC 5.3.1.8), encoded by fig_6666666_929605_peg_1647 or fig_6666666_929605_peg_2470 or fig_6666666_929605_peg_2112.
- H2O + D-Fructose 2,6-bisphosphate ⇌ H+ + D-fructose-6-phosphate + Phosphate in the cytosol_0. beta D fructose 2 6 bisphosphate 2 phosphohydrolase (EC 3.1.3.46), encoded by fig_6666666_929605_peg_1408 or fig_6666666_929605_peg_1089 or fig_6666666_929605_peg_67.
- fa12coa + Glycerol-3-phosphate → CoA + 1-anteisoheptadecanoyl-sn-glycerol 3-phosphate in the cytosol_0. anteisoheptadecanoyl-glycerol-3-phosphate O-acyltransferase (EC 2.3.1.15), no gene assigned.
- fa12coa + 1-anteisoheptadecanoyl-sn-glycerol 3-phosphate → CoA + 1,2-dianteisoheptadecanoyl-sn-glycerol 3-phosphate in the cytosol_0. anteisoheptadecanoyl-1-acylglycerol-3-phosphate O-acyltransferase (EC 2.3.1.51), no gene assigned.
- CTP + 1,2-dianteisoheptadecanoyl-sn-glycerol 3-phosphate ⇌ PPi + CDP-1,2-dianteisoheptadecanoylglycerol in the cytosol_0. anteisoheptadecanoyl-phosphatidate cytidylyltransferase (EC 2.7.7.41), encoded by fig_6666666_929605_peg_2013.
- L-Serine + CDP-1,2-dianteisoheptadecanoylglycerol → CMP + H+ + Dianteisoheptadecanoylphosphatidylserine in the cytosol_0. anteisoheptadecanoyl-CDPdiacylglycerol-serine O-phosphatidyltransferase (EC 2.7.8.8), no gene assigned.
- 2 H+ + Dianteisoheptadecanoylphosphatidylserine → CO2 + Dianteisoheptadecanoylphosphatidylethanolamine in the cytosol_0. anteisoheptadecanoyl-phosphatidylserine decarboxylase (EC 4.1.1.65), no gene assigned.
- CDP-1,2-dianteisoheptadecanoylglycerol + Glycerol-3-phosphate ⇌ CMP + Dianteisoheptadecanoylphosphatidylglycerophosphate in the cytosol_0. anteisoheptadecanoyl-CDPdiacylglycerol:sn-glycerol-3-phosphate 3-phosphatidyltransferase (EC 2.7.8.5), encoded by fig_6666666_929605_peg_1746.
- Dianteisoheptadecanoylphosphatidylglycerophosphate + H2O → H+ + Dianteisoheptadecanoylphosphatidylglycerol + Phosphate in the cytosol_0. anteisoheptadecanoyl-Phosphatidylglycerophosphate phosphohydrolase (EC 3.1.3.27), encoded by fig_6666666_929605_peg_1003.
- 2 Dianteisoheptadecanoylphosphatidylglycerol → Glycerol + Anteisoheptadecanoylcardiolipin (B. subtilis) in the cytosol_0. anteisoheptadecanoyl-cardiolipin synthase, no gene assigned.
- H2O + 2-hexadecanoyl-sn-glycerol 3-phosphate ⇌ H+ + Palmitate + Glycerol-3-phosphate in the cytosol_0. Lysophospholipase L2 (2-acylglycerophosphotidate, n-C16:0) (EC 3.1.1.5), encoded by fig_6666666_929605_peg_139.
- CDP-1,2-ditetradec-7-enoylglycerol + Glycerol-3-phosphate ⇌ CMP + Phosphatidylglycerophosphate ditetradec-7-enoyl in the cytosol_0. Phosphatidylglycerol synthase (n-C14:1) (EC 2.7.8.5), encoded by fig_6666666_929605_peg_1746.
- Phosphatidylglycerophosphate ditetradec-7-enoyl + H2O → H+ + Phosphatidylglycerol ditetradec-7-enoyl + Phosphate in the cytosol_0. phosphatidylglycerol phosphate phosphatase (n-C14:1) (EC 3.1.3.27), encoded by fig_6666666_929605_peg_1003.
- 1-hexadec-9-enoyl-sn-glycerol 3-phosphate + H2O ⇌ H+ + Glycerol-3-phosphate + hexadecenoate in the cytosol_0. Lysophospholipase L1 (2-acylglycerophosphotidate, n-C16:1) (periplasm) (EC 3.1.1.5), encoded by fig_6666666_929605_peg_139.
- 2-octadecanoyl-sn-glycerol 3-phosphate + H2O ⇌ H+ + ocdca + Glycerol-3-phosphate in the cytosol_0. Lysophospholipase L2 (2-acylglycerophosphotidate, n-C18:0) (EC 3.1.1.5), encoded by fig_6666666_929605_peg_139.
- CDP-1,2-diisohexadecanoylglycerol + Glycerol-3-phosphate ⇌ CMP + Diisohexadecanoylphosphatidylglycerophosphate in the cytosol_0. isohexadecanoyl-CDPdiacylglycerol:sn-glycerol-3-phosphate 3-phosphatidyltransferase (EC 2.7.8.5), encoded by fig_6666666_929605_peg_1746.
- Diisohexadecanoylphosphatidylglycerophosphate + H2O → Diisohexadecanoylphosphatidylglycerol + H+ + Phosphate in the cytosol_0. isohexadecanoyl-Phosphatidylglycerophosphate phosphohydrolase (EC 3.1.3.27), encoded by fig_6666666_929605_peg_1003.
- 1-octadec-11-enoyl-sn-glycerol 3-phosphate + H2O ⇌ H+ + octadecenoate + Glycerol-3-phosphate in the cytosol_0. Lysophospholipase L1 (2-acylglycerophosphotidate, n-C18:1) (periplasm) (EC 3.1.1.5), encoded by fig_6666666_929605_peg_139.
- CDP-1,2-dioctadec-11-enoylglycerol + Glycerol-3-phosphate ⇌ Phosphatidylglycerophosphate dioctadec-11-enoyl + CMP in the cytosol_0. Phosphatidylglycerol synthase (n-C18:1) (EC 2.7.8.5), encoded by fig_6666666_929605_peg_1746.
- Phosphatidylglycerophosphate dioctadec-11-enoyl + H2O → Phosphatidylglycerol dioctadec-11-enoyl + H+ + Phosphate in the cytosol_0. phosphatidylglycerol phosphate phosphatase (n-C18:1) (EC 3.1.3.27), encoded by fig_6666666_929605_peg_1003.
- CDP-1,2-diisopentadecanoylglycerol + Glycerol-3-phosphate ⇌ CMP + Diisopentadecanoylphosphatidylglycerophosphate in the cytosol_0. isopentadecanoyl-CDPdiacylglycerol:sn-glycerol-3-phosphate 3-phosphatidyltransferase (EC 2.7.8.5), encoded by fig_6666666_929605_peg_1746.
- Diisopentadecanoylphosphatidylglycerophosphate + H2O → H+ + Diisopentadecanoylphosphatidylglycerol + Phosphate in the cytosol_0. isopentadecanoyl-Phosphatidylglycerophosphate phosphohydrolase (EC 3.1.3.27), encoded by fig_6666666_929605_peg_1003.
- 2-tetradecanoyl-sn-glycerol 3-phosphate + H2O ⇌ H+ + Myristic acid + Glycerol-3-phosphate in the cytosol_0. Lysophospholipase L2 (2-acylglycerophosphotidate, n-C14:0) (EC 3.1.1.5), encoded by fig_6666666_929605_peg_139.
- fa11coa + Glycerol-3-phosphate → CoA + 1-isoheptadecanoyl-sn-glycerol 3-phosphate in the cytosol_0. isoheptadecanoyl-glycerol-3-phosphate O-acyltransferase (EC 2.3.1.15), no gene assigned.
- fa11coa + 1-isoheptadecanoyl-sn-glycerol 3-phosphate → 1,2-diisoheptadecanoyl-sn-glycerol 3-phosphate + CoA in the cytosol_0. isoheptadecanoyl-1-acylglycerol-3-phosphate O-acyltransferase (EC 2.3.1.51), no gene assigned.
- 1,2-diisoheptadecanoyl-sn-glycerol 3-phosphate + CTP ⇌ CDP-1,2-diisoheptadecanoylglycerol + PPi in the cytosol_0. isoheptadecanoyl-phosphatidate cytidylyltransferase (EC 2.7.7.41), encoded by fig_6666666_929605_peg_2013.
- CDP-1,2-diisoheptadecanoylglycerol + L-Serine → CMP + H+ + Diisoheptadecanoylphosphatidylserine in the cytosol_0. isoheptadecanoyl-CDPdiacylglycerol-serine O-phosphatidyltransferase (EC 2.7.8.8), no gene assigned.
- 2 H+ + Diisoheptadecanoylphosphatidylserine → CO2 + Diisoheptadecanoylphosphatidylethanolamine in the cytosol_0. isoheptadecanoyl-phosphatidylserine decarboxylase (EC 4.1.1.65), no gene assigned.
- CDP-1,2-diisoheptadecanoylglycerol + Glycerol-3-phosphate ⇌ CMP + Diisoheptadecanoylphosphatidylglycerophosphate in the cytosol_0. isoheptadecanoyl-CDPdiacylglycerol:sn-glycerol-3-phosphate 3-phosphatidyltransferase (EC 2.7.8.5), encoded by fig_6666666_929605_peg_1746.
- H2O + Diisoheptadecanoylphosphatidylglycerophosphate → H+ + Diisoheptadecanoylphosphatidylglycerol + Phosphate in the cytosol_0. isoheptadecanoyl-Phosphatidylglycerophosphate phosphohydrolase (EC 3.1.3.27), encoded by fig_6666666_929605_peg_1003.
- 2 Diisoheptadecanoylphosphatidylglycerol → Glycerol + Isoheptadecanoylcardiolipin (B. subtilis) in the cytosol_0. isoheptadecanoyl-cardiolipin synthase, no gene assigned.
- CDP-1,2-dihexadecanoylglycerol + Glycerol-3-phosphate ⇌ CMP + Phosphatidylglycerophosphate dihexadecanoyl in the cytosol_0. Phosphatidylglycerol synthase (n-C16:0) (EC 2.7.8.5), encoded by fig_6666666_929605_peg_1746.
- Phosphatidylglycerophosphate dihexadecanoyl + H2O → Phosphatidylglycerol dihexadecanoyl + H+ + Phosphate in the cytosol_0. phosphatidylglycerol phosphate phosphatase (n-C16:0) (EC 3.1.3.27), encoded by fig_6666666_929605_peg_1003.
- 1-dodecanoyl-sn-glycerol 3-phosphate + H2O ⇌ H+ + ddca + Glycerol-3-phosphate in the cytosol_0. Lysophospholipase L1 (2-acylglycerophosphotidate, n-C12:0) (periplasm) (EC 3.1.1.5), encoded by fig_6666666_929605_peg_139.
- 2-hexadec-9-enoyl-sn-glycerol 3-phosphate + H2O ⇌ H+ + Glycerol-3-phosphate + hexadecenoate in the cytosol_0. Lysophospholipase L2 (2-acylglycerophosphotidate, n-C16:1) (EC 3.1.1.5), encoded by fig_6666666_929605_peg_139.
- CDP-1,2-didodecanoylglycerol + Glycerol-3-phosphate ⇌ CMP + Phosphatidylglycerophosphate didodecanoyl in the cytosol_0. Phosphatidylglycerol synthase (n-C12:0) (EC 2.7.8.5), encoded by fig_6666666_929605_peg_1746.
- Phosphatidylglycerophosphate didodecanoyl + H2O → H+ + Phosphatidylglycerol didodecanoyl + Phosphate in the cytosol_0. phosphatidylglycerol phosphate phosphatase (n-C14:0) (EC 3.1.3.27), encoded by fig_6666666_929605_peg_1003.
- 13 NADP + 7 CO2 + 8 CoA + 6 H2O + hexadecenoate → 19 H+ + 7 Malonyl-CoA + Acetyl-CoA + 13 NADPH in the cytosol_0. b-ketoacyl synthetase (n-C16:1), no gene assigned.
- 6 NADH + 6 H+ + 5 H2O2 + 7 Acetyl-CoA → 6 CoA + 5 O2 + 6 NAD + Tetradecenoyl-CoA + 6 H2O in the cytosol_0. Fatty acid oxidation (double bond on odd num. carbon), peroxisomal, no gene assigned.
- NADP + Tetradecenoyl-CoA + 2 H2O → Myristoyl-CoA + H+ + O2 + NADPH in the cytosol_0. Myristicoyl-CoA desaturase (n-C14:0CoA -> n-C14:1CoA), no gene assigned.
- CoA + Myristoyl-ACP ⇌ Myristoyl-CoA + ACP in the cytosol_0. Acyl carrier protein acetyltransferase, encoded by fig_6666666_929605_peg_2082.
- ACP + Isobutyryl-CoA ⇌ CoA + isobutyryl-ACP in the cytosol_0. 2-methylpropionyl-CoA:[acyl-carrier-protein] transferase (EC 2.3.1.0), encoded by fig_6666666_929605_peg_2082.
- H+ + Malonyl-acyl-carrierprotein- + isobutyryl-ACP → 4-methyl-3-oxo-pentanoyl-ACP + CO2 + ACP in the cytosol_0. 2-methylpropionyl-ACP:malonyl-[acyl-carrier-protein] C-acyltransferase (decarboxylating) (EC 2.3.1.0), encoded by fig_6666666_929605_peg_2512 and fig_6666666_929605_peg_2084.
- 2 NADP + CO2 + ACP + Myristoyl-ACP + H2O → 3 H+ + Dodecanoyl-ACP + Malonyl-acyl-carrierprotein- + 2 NADPH in the cytosol_0. fatty-acyl-ACP synthase (n-C14:0ACP), mitochondrial, no gene assigned.
- H+ + 4-methyl-hexanoyl-ACP + Malonyl-acyl-carrierprotein- → 6-methyl-3-oxo-octanoyl-ACP + CO2 + ACP in the cytosol_0. 4-methyl-hexanoyl-ACP:malonyl-[acyl-carrier-protein] C-acyltransferase (decarboxylating) (EC 2.3.1.0), encoded by fig_6666666_929605_peg_2512 and fig_6666666_929605_peg_2084.
- 12-methyl-tridecanoyl-ACP + CoA ⇌ fa1coa + ACP in the cytosol_0. 12-methyl-tridecanoyl-ACP:[acyl-carrier-protein] transferase (EC 2.3.1.0), encoded by fig_6666666_929605_peg_2082.
- ACP + Isovaleryl-CoA ⇌ isovaleryl-ACP + CoA in the cytosol_0. 3-methylbutanoyl-CoA:[acyl-carrier-protein] transferase (EC 2.3.1.0), encoded by fig_6666666_929605_peg_2082.
- H+ + isovaleryl-ACP + Malonyl-acyl-carrierprotein- → CO2 + 5-methyl-3-oxo-hexanoyl-ACP + ACP in the cytosol_0. 3-methylbutanoyl-ACP:malonyl-[acyl-carrier-protein] C-acyltransferase (decarboxylating) (EC 2.3.1.0), encoded by fig_6666666_929605_peg_2512 and fig_6666666_929605_peg_2084.
- 12-methyl-tetra-decanoyl-ACP + CoA ⇌ fa4coa + ACP in the cytosol_0. 12-methyl-tetra-decanoyl-ACP:[acyl-carrier-protein] transferase (EC 2.3.1.0), encoded by fig_6666666_929605_peg_2082.
- 13-methyl-tetra-decanoyl-ACP + CoA ⇌ fa3coa + ACP in the cytosol_0. 13-methyl-tetra-decanoyl-ACP:[acyl-carrier-protein] transferase (EC 2.3.1.0), encoded by fig_6666666_929605_peg_2082.
- 2-Methylbutyryl-CoA + ACP ⇌ CoA + 2-methylbutyryl-ACP in the cytosol_0. 2-methylbutanoyl-CoA:[acyl-carrier-protein] transferase (EC 2.3.1.0), encoded by fig_6666666_929605_peg_2082.
- H+ + Malonyl-acyl-carrierprotein- + 2-methylbutyryl-ACP → 4-methyl-3-oxo-hexanoyl-ACP + CO2 + ACP in the cytosol_0. 4-methyl-3-oxo-hexanoyl-ACP:malonyl-[acyl-carrier-protein] C-acyltransferase (decarboxylating) (EC 2.3.1.0), encoded by fig_6666666_929605_peg_2512 and fig_6666666_929605_peg_2084.
- CoA + 14-methyl-pentadecanoyl-ACP ⇌ ACP + fa6coa in the cytosol_0. 14-methyl-pentadecanoyl-ACP:[acyl-carrier-protein] transferase (EC 2.3.1.0), encoded by fig_6666666_929605_peg_2082.
- 15-methyl-hexa-decanoyl-ACP + CoA ⇌ fa11coa + ACP in the cytosol_0. 15-methyl-hexa-decanoyl-ACP:[acyl-carrier-protein] transferase (EC 2.3.1.0), encoded by fig_6666666_929605_peg_2082.
- 14-methyl-hexa-decanoyl-ACP + CoA ⇌ fa12coa + ACP in the cytosol_0. 14-methyl-hexa-decanoyl-ACP:[acyl-carrier-protein] transferase (EC 2.3.1.0), encoded by fig_6666666_929605_peg_2082.
- CoA + Octodecanoyl-ACP ⇌ strcoa + ACP in the cytosol_0. stearyl-ACP:[acyl-carrier-protein] transferase (EC 2.3.1.3), encoded by fig_6666666_929605_peg_2082.
- strcoa + 1-octadecanoyl-sn-glycerol 3-phosphate → 1,2-dioctadecanoyl-sn-glycerol 3-phosphate + CoA in the cytosol_0. stearoyl-1-acylglycerol-3-phosphate O-acyltransferase (EC 2.3.1.51), no gene assigned.
- 1,2-dioctadecanoyl-sn-glycerol 3-phosphate + CTP ⇌ CDP-1,2-dioctadecanoylglycerol + PPi in the cytosol_0. CDP-diacylglycerol synthetase (n-C18:0) (EC 2.7.7.41), encoded by fig_6666666_929605_peg_2013.
- H+ + 4-methyl-3-oxo-hexanoyl-ACP + NADPH ⇌ NADP + 4-methyl-3-hydroxy-hexanoyl-ACP in the cytosol_0. 4-methyl-3-oxo-hexanoyl-ACP:NADP+ oxidoreductase (EC 1.1.1.0), encoded by fig_6666666_929605_peg_2634.
- 4-methyl-3-hydroxy-hexanoyl-ACP → 4-methyl-trans-hex-2-enoyl-ACP + H2O in the cytosol_0. 4-methyl-3-hydroxy-hexanoyl-ACP hydro-lyase (EC 4.2.1.0), no gene assigned.
- NADH + H+ + 4-methyl-trans-hex-2-enoyl-ACP → 4-methyl-hexanoyl-ACP + NAD in the cytosol_0. 4-methyl-trans-hex-2-enoyl-ACP:NAD+ oxidoreductase (A-specific) (EC 1.3.1.0), no gene assigned.
- H+ + 5-methyl-3-oxo-hexanoyl-ACP + NADPH ⇌ NADP + 5-methyl-3-hydroxy-hexanoyl-ACP in the cytosol_0. 5-methyl-3-oxo-hexanoyl-ACP:NADP+ oxidoreductase (EC 1.1.1.0), encoded by fig_6666666_929605_peg_2634.
- 5-methyl-3-hydroxy-hexanoyl-ACP → 5-methyl-trans-hex-2-enoyl-ACP + H2O in the cytosol_0. 5-methyl-3-hydroxy-hexanoyl-ACP hydro-lyase (EC 4.2.1.0), no gene assigned.
- NADH + H+ + 5-methyl-trans-hex-2-enoyl-ACP → NAD + 5-methyl-hexanoyl-ACP in the cytosol_0. 5-methyl-trans-hex-2-enoyl-ACP:NAD+ oxidoreductase (A-specific) (EC 1.3.1.0), no gene assigned.
- H+ + 5-methyl-hexanoyl-ACP + Malonyl-acyl-carrierprotein- → 7-methyl-3-oxo-octanoyl-ACP + CO2 + ACP in the cytosol_0. 5-methyl-hexanoyl-ACP:malonyl-[acyl-carrier-protein] C-acyltransferase (decarboxylating) (EC 2.3.1.0), encoded by fig_6666666_929605_peg_2512 and fig_6666666_929605_peg_2084.
- 7-methyl-3-oxo-octanoyl-ACP + H+ + NADPH ⇌ NADP + 7-methyl-3-hydroxy-octanoyl-ACP in the cytosol_0. 7-methyl-3-oxo-octanoyl-ACP:NADP+ oxidoreductase (EC 1.1.1.0), encoded by fig_6666666_929605_peg_2634.
- 7-methyl-3-hydroxy-octanoyl-ACP → 7-methyl-trans-oct-2-enoyl-ACP + H2O in the cytosol_0. 7-methyl-3-hydroxy-octanoyl-ACP hydro-lyase (EC 4.2.1.0), no gene assigned.
- NADH + H+ + 7-methyl-trans-oct-2-enoyl-ACP → 7-methyl-octanoyl-ACP + NAD in the cytosol_0. 7-methyl-trans-oct-2-enoyl-ACP:NAD+ oxidoreductase (A-specific) (EC 1.3.1.0), no gene assigned.
- 7-methyl-octanoyl-ACP + H+ + Malonyl-acyl-carrierprotein- → CO2 + ACP + 9-methyl-3-oxo-decanoyl-ACP in the cytosol_0. 7-methyl-octanoyl-ACP:malonyl-[acyl-carrier-protein] C-acyltransferase (decarboxylating) (EC 2.3.1.0), encoded by fig_6666666_929605_peg_2512 and fig_6666666_929605_peg_2084.
- H+ + NADPH + 9-methyl-3-oxo-decanoyl-ACP ⇌ NADP + 9-methyl-3-hydroxy-decanoyl-ACP in the cytosol_0. 9-methyl-3-oxo-decanoyl-ACP:NADP+ oxidoreductase (EC 1.1.1.0), encoded by fig_6666666_929605_peg_2634.
- 9-methyl-3-hydroxy-decanoyl-ACP → 9-methyl-trans-dec-2-enoyl-ACP + H2O in the cytosol_0. 9-methyl-3-hydroxy-decanoyl-ACP hydro-lyase (EC 4.2.1.0), no gene assigned.
- NADH + H+ + 9-methyl-trans-dec-2-enoyl-ACP → NAD + 9-methyl-decanoyl-ACP in the cytosol_0. 9-methyl-trans-dec-2-enoyl-ACP:NAD+ oxidoreductase (A-specific) (EC 1.3.1.0), no gene assigned.
- H+ + 9-methyl-decanoyl-ACP + Malonyl-acyl-carrierprotein- → CO2 + ACP + 11-methyl-3-oxo-dodecanoyl-ACP in the cytosol_0. 9-methyl-decanoyl-ACP:malonyl-[acyl-carrier-protein] C-acyltransferase (decarboxylating) (EC 2.3.1.0), encoded by fig_6666666_929605_peg_2512 and fig_6666666_929605_peg_2084.
- H+ + 11-methyl-3-oxo-dodecanoyl-ACP + NADPH ⇌ NADP + 11-methyl-3-hydroxy-dodecanoyl-ACP in the cytosol_0. 11-methyl-3-oxo-dodecanoyl-ACP:NADP+ oxidoreductase (EC 1.1.1.0), encoded by fig_6666666_929605_peg_2634.
- 11-methyl-3-hydroxy-dodecanoyl-ACP → 11-methyl-trans-dodec-2-enoyl-ACP + H2O in the cytosol_0. 11-methyl-3-hydroxy-dodecanoyl-ACP hydro-lyase (EC 4.2.1.0), no gene assigned.
- NADH + H+ + 11-methyl-trans-dodec-2-enoyl-ACP → NAD + 11-methyl-dodecanoyl-ACP in the cytosol_0. 11-methyl-trans-dodec-2-enoyl-ACP:NAD+ oxidoreductase (A-specific) (EC 1.3.1.0), no gene assigned.
- H+ + Malonyl-acyl-carrierprotein- + 11-methyl-dodecanoyl-ACP → 13-methyl-3-oxo-tetra-decanoyl-ACP + CO2 + ACP in the cytosol_0. 11-methyl-dodecanoyl-ACP:malonyl-[acyl-carrier-protein] C-acyltransferase (decarboxylating) (EC 2.3.1.0), encoded by fig_6666666_929605_peg_2512 and fig_6666666_929605_peg_2084.
- 13-methyl-3-oxo-tetra-decanoyl-ACP + H+ + NADPH ⇌ NADP + 13-methyl-3-hydroxy-tetra-decanoyl-ACP in the cytosol_0. 13-methyl-3-oxo-tetra-decanoyl-ACP:NADP+ oxidoreductase (EC 1.1.1.0), encoded by fig_6666666_929605_peg_2634.
- 13-methyl-3-hydroxy-tetra-decanoyl-ACP → 13-methyl-trans-tetra-dec-2-enoyl-ACP + H2O in the cytosol_0. 13-methyl-3-hydroxy-tetra-decanoyl-ACP hydro-lyase (EC 4.2.1.0), no gene assigned.
- NADH + H+ + 13-methyl-trans-tetra-dec-2-enoyl-ACP → 13-methyl-tetra-decanoyl-ACP + NAD in the cytosol_0. 13-methyl-trans-tetra-dec-2-enoyl-ACP:NAD+ oxidoreductase (A-specific) (EC 1.3.1.0), no gene assigned.
- H+ + 13-methyl-tetra-decanoyl-ACP + Malonyl-acyl-carrierprotein- → CO2 + ACP + 15-methyl-3-oxo-hexa-decanoyl-ACP in the cytosol_0. 13-methyl-tetra-decanoyl-ACP:malonyl-[acyl-carrier-protein] C-acyltransferase (decarboxylating) (EC 2.3.1.0), encoded by fig_6666666_929605_peg_2512 and fig_6666666_929605_peg_2084.
- H+ + 15-methyl-3-oxo-hexa-decanoyl-ACP + NADPH ⇌ NADP + 15-methyl-3-hydroxy-hexa-decanoyl-ACP in the cytosol_0. 15-methyl-3-oxo-hexa-decanoyl-ACP:NADP+ oxidoreductase (EC 1.1.1.0), encoded by fig_6666666_929605_peg_2634.
- 15-methyl-3-hydroxy-hexa-decanoyl-ACP → 15-methyl-trans-hexa-dec-2-enoyl-ACP + H2O in the cytosol_0. 15-methyl-3-hydroxy-hexa-decanoyl-ACP hydro-lyase (EC 4.2.1.0), no gene assigned.
- NADH + H+ + 15-methyl-trans-hexa-dec-2-enoyl-ACP → 15-methyl-hexa-decanoyl-ACP + NAD in the cytosol_0. 15-methyl-trans-hexa-dec-2-enoyl-ACP:NAD+ oxidoreductase (A-specific) (EC 1.3.1.0), no gene assigned.
- 6-methyl-3-oxo-octanoyl-ACP + H+ + NADPH ⇌ 6-methyl-3-hydroxy-octanoyl-ACP + NADP in the cytosol_0. 6-methyl-3-oxo-octanoyl-ACP:NADP+ oxidoreductase (EC 1.1.1.0), encoded by fig_6666666_929605_peg_2634.
- 6-methyl-3-hydroxy-octanoyl-ACP → 6-methyl-trans-oct-2-enoyl-ACP + H2O in the cytosol_0. 6-methyl-3-hydroxy-octanoyl-ACP hydro-lyase (EC 4.2.1.0), no gene assigned.
- NADH + H+ + 6-methyl-trans-oct-2-enoyl-ACP → 6-methyl-octanoyl-ACP + NAD in the cytosol_0. 6-methyl-trans-oct-2-enoyl-ACP:NAD+ oxidoreductase (A-specific) (EC 1.3.1.0), no gene assigned.
- H+ + 6-methyl-octanoyl-ACP + Malonyl-acyl-carrierprotein- → 8-methyl-3-oxo-decanoyl-ACP + CO2 + ACP in the cytosol_0. 6-methyl-octanoyl-ACP:malonyl-[acyl-carrier-protein] C-acyltransferase (decarboxylating) (EC 2.3.1.0), encoded by fig_6666666_929605_peg_2512 and fig_6666666_929605_peg_2084.
- 8-methyl-3-oxo-decanoyl-ACP + H+ + NADPH ⇌ NADP + 8-methyl-3-hydroxy-decanoyl-ACP in the cytosol_0. 8-methyl-3-oxo-decanoyl-ACP:NADP+ oxidoreductase (EC 1.1.1.0), encoded by fig_6666666_929605_peg_2634.
- 8-methyl-3-hydroxy-decanoyl-ACP → 8-methyl-trans-dec-2-enoyl-ACP + H2O in the cytosol_0. 8-methyl-3-hydroxy-decanoyl-ACP hydro-lyase (EC 4.2.1.0), no gene assigned.
- NADH + H+ + 8-methyl-trans-dec-2-enoyl-ACP → 8-methyl-decanoyl-ACP + NAD in the cytosol_0. 8-methyl-trans-dec-2-enoyl-ACP:NAD+ oxidoreductase (A-specific) (EC 1.3.1.0), no gene assigned.
- H+ + 8-methyl-decanoyl-ACP + Malonyl-acyl-carrierprotein- → CO2 + ACP + 10-methyl-3-oxo-dodecanoyl-ACP in the cytosol_0. 8-methyl-decanoyl-ACP:malonyl-[acyl-carrier-protein] C-acyltransferase (decarboxylating) (EC 2.3.1.0), encoded by fig_6666666_929605_peg_2512 and fig_6666666_929605_peg_2084.
- H+ + 10-methyl-3-oxo-dodecanoyl-ACP + NADPH ⇌ NADP + 10-methyl-3-hydroxy-dodecanoyl-ACP in the cytosol_0. 10-methyl-3-oxo-dodecanoyl-ACP:NADP+ oxidoreductase (EC 1.1.1.0), encoded by fig_6666666_929605_peg_2634.
- 10-methyl-3-hydroxy-dodecanoyl-ACP → 10-methyl-trans-dodec-2-enoyl-ACP + H2O in the cytosol_0. 10-methyl-3-hydroxy-dodecanoyl-ACP hydro-lyase (EC 4.2.1.0), no gene assigned.
- NADH + H+ + 10-methyl-trans-dodec-2-enoyl-ACP → NAD + 10-methyl-dodecanoyl-ACP in the cytosol_0. 10-methyl-trans-dodec-2-enoyl-ACP:NAD+ oxidoreductase (A-specific) (EC 1.3.1.0), no gene assigned.
- H+ + Malonyl-acyl-carrierprotein- + 10-methyl-dodecanoyl-ACP → CO2 + 12-methyl-3-oxo-tetra-decanoyl-ACP + ACP in the cytosol_0. 10-methyl-dodecanoyl-ACP:malonyl-[acyl-carrier-protein] C-acyltransferase (decarboxylating) (EC 2.3.1.0), encoded by fig_6666666_929605_peg_2512 and fig_6666666_929605_peg_2084.
- H+ + 12-methyl-3-oxo-tetra-decanoyl-ACP + NADPH ⇌ NADP + 12-methyl-3-hydroxy-tetra-decanoyl-ACP in the cytosol_0. 12-methyl-3-oxo-tetra-decanoyl-ACP:NADP+ oxidoreductase (EC 1.1.1.0), encoded by fig_6666666_929605_peg_2634.
- 12-methyl-3-hydroxy-tetra-decanoyl-ACP → 12-methyl-trans-tetra-dec-2-enoyl-ACP + H2O in the cytosol_0. 12-methyl-3-hydroxy-tetra-decanoyl-ACP hydro-lyase (EC 4.2.1.0), no gene assigned.
- H+ + 12-methyl-trans-tetra-dec-2-enoyl-ACP + NADPH → NADP + 12-methyl-tetra-decanoyl-ACP in the cytosol_0. 12-methyl-trans-tetra-dec-2-enoyl-ACP:NADP+ oxidoreductase (A-specific) (EC 1.3.1.0), no gene assigned.
- H+ + 12-methyl-tetra-decanoyl-ACP + Malonyl-acyl-carrierprotein- → 14-methyl-3-oxo-hexa-decanoyl-ACP + CO2 + ACP in the cytosol_0. 12-methyl-tetra-decanoyl-ACP:malonyl-[acyl-carrier-protein] C-acyltransferase (decarboxylating) (EC 2.3.1.0), encoded by fig_6666666_929605_peg_2512 and fig_6666666_929605_peg_2084.
- 14-methyl-3-oxo-hexa-decanoyl-ACP + H+ + NADPH ⇌ NADP + 14-methyl-3-hydroxy-hexa-decanoyl-ACP in the cytosol_0. 14-methyl-3-oxo-hexa-decanoyl-ACP:NADP+ oxidoreductase (EC 1.1.1.0), encoded by fig_6666666_929605_peg_2634.
- 14-methyl-3-hydroxy-hexa-decanoyl-ACP → H2O + 14-methyl-trans-hexa-dec-2-enoyl-ACP in the cytosol_0. 14-methyl-3-hydroxy-hexa-decanoyl-ACP hydro-lyase (EC 4.2.1.0), no gene assigned.
- NADH + H+ + 14-methyl-trans-hexa-dec-2-enoyl-ACP → 14-methyl-hexa-decanoyl-ACP + NAD in the cytosol_0. 14-methyl-trans-hexa-dec-2-enoyl-ACP:NAD+ oxidoreductase (A-specific) (EC 1.3.1.0), no gene assigned.
- H+ + 8-methyl-nonanoyl-ACP + Malonyl-acyl-carrierprotein- → 10-methyl-3-oxo-undecanoyl-ACP + CO2 + ACP in the cytosol_0. 8-methyl-nonanoyl-ACP:malonyl-[acyl-carrier-protein] C-acyltransferase (decarboxylating) (EC 2.3.1.0), encoded by fig_6666666_929605_peg_2512 and fig_6666666_929605_peg_2084.
- H+ + 10-methyl-3-oxo-undecanoyl-ACP + NADPH ⇌ NADP + 10-methyl-3-hydroxy-undecanoyl-ACP in the cytosol_0. 10-methyl-3-oxo-undecanoyl-ACP:NADP+ oxidoreductase (EC 1.1.1.0), encoded by fig_6666666_929605_peg_2634.
- H+ + 6-methyl-heptanoyl-ACP + Malonyl-acyl-carrierprotein- → CO2 + ACP + 8-methyl-3-oxo-nonanoyl-ACP in the cytosol_0. 6-methyl-heptanoyl-ACP:malonyl-[acyl-carrier-protein] C-acyltransferase (decarboxylating) (EC 2.3.1.0), encoded by fig_6666666_929605_peg_2512 and fig_6666666_929605_peg_2084.
- H+ + NADPH + 8-methyl-3-oxo-nonanoyl-ACP ⇌ NADP + 8-methyl-3-hydroxy-nonanoyl-ACP in the cytosol_0. 8-methyl-3-oxo-nonanoyl-ACP:NADP+ oxidoreductase (EC 1.1.1.0), encoded by fig_6666666_929605_peg_2634.
- 12-methyl-tridecanoyl-ACP + H+ + Malonyl-acyl-carrierprotein- → CO2 + 14-methyl-3-oxo-pentadecanoyl-ACP + ACP in the cytosol_0. 12-methyl-tridecanoyl-ACP:malonyl-[acyl-carrier-protein] C-acyltransferase (decarboxylating) (EC 2.3.1.0), encoded by fig_6666666_929605_peg_2512 and fig_6666666_929605_peg_2084.
- H+ + 14-methyl-3-oxo-pentadecanoyl-ACP + NADPH ⇌ NADP + 14-methyl-3-hydroxy-pentadecanoyl-ACP in the cytosol_0. 14-methyl-3-oxo-pentadecanoyl-ACP:NADP+ oxidoreductase (EC 1.1.1.0), encoded by fig_6666666_929605_peg_2634.
- H+ + 10-methyl-undecanoyl-ACP + Malonyl-acyl-carrierprotein- → CO2 + ACP + 12-methyl-3-oxo-tridecanoyl-ACP in the cytosol_0. 10-methyl-undecanoyl-ACP:malonyl-[acyl-carrier-protein] C-acyltransferase (decarboxylating) (EC 2.3.1.0), encoded by fig_6666666_929605_peg_2512 and fig_6666666_929605_peg_2084.
- H+ + 12-methyl-3-oxo-tridecanoyl-ACP + NADPH ⇌ NADP + 12-methyl-3-hydroxy-tridecanoyl-ACP in the cytosol_0. 12-methyl-3-oxo-tridecanoyl-ACP:NADP+ oxidoreductase (EC 1.1.1.0), encoded by fig_6666666_929605_peg_2634.
- H+ + Malonyl-acyl-carrierprotein- + hexadecanoyl-acp → CO2 + ACP + 3-Oxooctodecanoyl-ACP in the cytosol_0. 3-Oxooctodecanoyl-ACP:malonyl-[acyl-carrier-protein] C-acyltransferase (decarboxylating) (EC 2.3.1.0), encoded by fig_6666666_929605_peg_2512 and fig_6666666_929605_peg_2084.
- H+ + 3-Oxooctodecanoyl-ACP + NADPH ⇌ NADP + 3-Hydroxyoctodecanoyl-ACP in the cytosol_0. 3-Hydroxyoctodecanoyl-ACP:NADP+ oxidoreductase (EC 1.1.1.0), encoded by fig_6666666_929605_peg_2634.
- H+ + 4-methyl-pentanoyl-ACP + Malonyl-acyl-carrierprotein- → CO2 + ACP + 6-methyl-3-oxo-heptanoyl-ACP in the cytosol_0. 4-methyl-pentanoyl-ACP:malonyl-[acyl-carrier-protein] C-acyltransferase (decarboxylating) (EC 2.3.1.0), encoded by fig_6666666_929605_peg_2512 and fig_6666666_929605_peg_2084.